RNA biosynthesis > RNA polymerase I-dependent transcription > transcription initiation factor (BRP1)
Beta vulgaris subsp. vulgaris, MapMan bin assignment (MapMan store resource 534)

Identifier: 15.2.2
Parent bin: RNA biosynthesis > RNA polymerase I-dependent transcription

Genes assigned to this bin (1):
- bv6_137500_ogpz
